Archaeal ribosomal proteins in Niveispirillum cyanobacteriorum TH16

Genome GCF_002868735.1 (Alphaproteobacteria); 1 of 33 orthologous groups present.

- Rpl7Ae, Ribosomal protein L7Ae (RNA K-turn-binding protein) (COG1358): C0V82_RS10125 (WP_245924054.1, 232 aa)
Not found in this genome: RPP1A (COG2058), RPL13 (COG4352), RPL14A (COG2163), RPL15A (COG1632), RPL18A (COG1727), RPL19A (COG2147), RPL20A (COG2157), RPL21A (COG2139), RPL24A (COG2075), RPL30E (COG1911), RPL31A (COG2097), Rpl32e (COG1717), RPL34A (COG2174), Rpl35A (COG2451), RPL43A (COG1997), RPL37A (COG2126), RPL39 (COG2167), RPL40A (COG1552), RPL42A (COG1631), RPS3A (COG1890), RPS4A (COG1471), RPS6A (COG2125), RPS8A (COG2007), RPS17A (COG1383), RPS19A (COG2238), RPS24A (COG2004), RPS25 (COG4901), RPS26B (COG4830), RPS27ae (COG1998), RPS27A (COG2051), RPS28A (COG2053), RPS30 (COG4919)
